Ribosome 50S subunit in Immundisolibacter cernigliae TR3.2

Genome GCF_001697225.1 (Gammaproteobacteria); 33 of 33 orthologous groups present.

- RplA, Ribosomal protein L1 (COG0081): PG2T_RS11625 (WP_068805593.1, 230 aa)
- RplB, Ribosomal protein L2 (COG0090): PG2T_RS11690 (WP_068805630.1, 275 aa)
- RplC, Ribosomal protein L3 (COG0087): PG2T_RS11675 (WP_068805622.1, 217 aa)
- RplD, Ribosomal protein L4 (COG0088): PG2T_RS11680 (WP_068805625.1, 206 aa)
- RplE, Ribosomal protein L5 (COG0094): PG2T_RS11735 (WP_068805657.1, 179 aa)
- RplF, Ribosomal protein L6P/L9E (COG0097): PG2T_RS11750 (WP_068805667.1, 178 aa)
- RplI, Ribosomal protein L9 (COG0359): PG2T_RS07555 (WP_068803908.1, 148 aa)
- RplJ, Ribosomal protein L10 (COG0244): PG2T_RS11630 (WP_068805596.1, 174 aa)
- RplK, Ribosomal protein L11 (COG0080): PG2T_RS11620 (WP_068805589.1, 143 aa)
- RplL, Ribosomal protein L7/L12 (COG0222): PG2T_RS11635 (WP_068805599.1, 126 aa)
- RplM, Ribosomal protein L13 (COG0102): PG2T_RS07080 (WP_068803761.1, 143 aa)
- RplN, Ribosomal protein L14 (COG0093): PG2T_RS11725 (WP_068805651.1, 122 aa)
- RplO, Ribosomal protein L15 (COG0200): PG2T_RS11770 (WP_068805679.1, 145 aa)
- RplP, Ribosomal protein L16/L10AE (COG0197): PG2T_RS11710 (WP_068805642.1, 138 aa)
- RplQ, Ribosomal protein L17 (COG0203): PG2T_RS11795 (WP_068805697.1, 128 aa)
- RplR, Ribosomal protein L18 (COG0256): PG2T_RS11755 (WP_068805671.1, 117 aa)
- RplS, Ribosomal protein L19 (COG0335): PG2T_RS10185 (WP_068804863.1, 120 aa)
- RplT, Ribosomal protein L20 (COG0292): PG2T_RS07245 (WP_068803806.1, 119 aa)
- RplU, Ribosomal protein L21 (COG0261): PG2T_RS10865 (WP_068805196.1, 104 aa)
- RplV, Ribosomal protein L22 (COG0091): PG2T_RS11700 (WP_068805636.1, 115 aa)
- RplW, Ribosomal protein L23 (COG0089): PG2T_RS11685 (WP_068805628.1, 94 aa)
- RplX, Ribosomal protein L24 (COG0198): PG2T_RS11730 (WP_068805654.1, 104 aa)
- RplY, Ribosomal protein L25 (general stress protein Ctc) (COG1825): PG2T_RS07160 (WP_068803778.1, 205 aa)
- RpmA, Ribosomal protein L27 (COG0211): PG2T_RS10870 (WP_068805197.1, 86 aa)
- RpmB, Ribosomal protein L28 (COG0227): PG2T_RS10110 (WP_068804821.1, 78 aa)
- RpmC, Ribosomal protein L29 (COG0255): PG2T_RS11715 (WP_068805645.1, 66 aa)
- RpmD, Ribosomal protein L30/L7E (COG1841): PG2T_RS11765 (WP_068805677.1, 64 aa)
- RpmE, Ribosomal protein L31 (COG0254): PG2T_RS13240 (WP_068806450.1, 68 aa)
- RpmF, Ribosomal protein L32 (COG0333): PG2T_RS04680 (WP_068803053.1, 60 aa)
- RpmG, Ribosomal protein L33 (COG0267): PG2T_RS10105 (WP_068804818.1, 51 aa)
- RpmH, Ribosomal protein L34 (COG0230): PG2T_RS09415 (WP_068804510.1, 45 aa)
- RpmI, Ribosomal protein L35 (COG0291): PG2T_RS07240 (WP_068803804.1, 65 aa)
- RpmJ, Ribosomal protein L36 (COG0257): PG2T_RS15585 (WP_075968177.1, 37 aa)
